One subsystem of EMBL GEMs Marinospirillum insulare DSM 21763, a genome-scale metabolic model of Marinospirillum insulare DSM 21763: 56 reactions and 46 genes.
The model file names no subsystems; reactions are grouped by the subsystem or pathway that their identifiers have in BiGG, VMH, KEGG or MetaCyc, so a group may be only a fragment of its pathway.

1. Arabinose-5-phosphate isomerase, EC 5.3.1.13
   D-Ribulose 5-phosphate ⇌ D-Arabinose 5-phosphate  (cytosol)
   Genes: WP_027850284.1

2. N-acetylmuramate 6-phosphate hydrolase, EC 4.2.1.126
   N-acetylmuramate 6-phosphate + H2O → N-Acetyl-D-glucosamine 6-phosphate + D-Lactate  (cytosol)

3. N-acetylglucosamine-6-phosphate deacetylase, EC 3.5.1.25
   N-Acetyl-D-glucosamine 6-phosphate + H2O → Acetate + D-Glucosamine 6-phosphate  (cytosol)

4. Glucosamine-6-phosphate deaminase, EC 3.5.99.6
   D-Glucosamine 6-phosphate + H2O → D-Fructose 6-phosphate + Ammonium  (cytosol)
   Genes: WP_027850470.1

5. Mannose-6-phosphate isomerase, EC 5.3.1.8
   D-Mannose 6-phosphate ⇌ D-Fructose 6-phosphate  (cytosol)
   Genes: WP_027850646.1

6. N-acetylmannosamine 6-phosphate epimerase, EC 5.1.3.9
   N-Acetyl-D-mannosamine 6-phosphate ⇌ N-Acetyl-D-glucosamine 6-phosphate  (cytosol)

7. N-Acetylneuraminate lyase, EC 4.1.3.3
   N-Acetylneuraminate → N-Acetyl-D-mannosamine + Pyruvate  (cytosol)

8. N-acetyl-D-mannosamine kinase, EC 2.7.1.60
   N-Acetyl-D-mannosamine + ATP → N-Acetyl-D-mannosamine 6-phosphate + ADP + H+  (cytosol)

9. Methylisocitrate lyase, EC 4.1.3.30
   Methylisocitrate ⇌ Pyruvate + Succinate  (cytosol)
   Genes: WP_027850299.1

10. 3-oxoacid CoA-transferase (Succinyl-CoA: 3-methylbutanoate)
   Succinyl-CoA + 3-Methylbutanoic acid ⇌ Succinate + Isovaleryl-CoA  (cytosol)

11. 4-methyl-2-oxopentaoate dehydrogenase (ferredoxin)
   4-Methyl-2-oxopentanoate + Coenzyme A + Ferredoxin (oxidized form 4:2) ⇌ CO2 + H+ + Isovaleryl-CoA + Ferredoxin (reduced form 4:2)  (cytosol)

12. 3-methyl-2-oxopentanoate dehydrogenase (ferredoxin)
   (S)-3-Methyl-2-oxopentanoate + Coenzyme A + Ferredoxin (oxidized form 4:2) ⇌ CO2 + H+ + 2-Methylbutanoyl-CoA + Ferredoxin (reduced form 4:2)  (cytosol)

13. Propanoyl-CoA: succinate CoA-transferase, EC 2.8.3.1
   Propanoyl-CoA + Succinate → Propionate (n-C3:0) + Succinyl-CoA  (cytosol)
   Genes: WP_027851700.1

14. Acetate-CoA ligase (ADP-forming), EC 6.2.1.13
   ATP + Coenzyme A + Propionate (n-C3:0) → ADP + Phosphate + Propanoyl-CoA  (cytosol)
   Genes: WP_027852002.1

15. 2-methylcitrate synthase, EC 2.3.3.5
   H2O + Oxaloacetate + Propanoyl-CoA → 2-Methylcitrate + Coenzyme A + H+  (cytosol)
   Genes: WP_027850298.1

16. 2-methylcitrate dehydratase, EC 4.2.1.79
   2-Methylcitrate → Cis-2-Methylaconitate + H2O  (cytosol)

17. 2-methylisocitrate dehydratase, EC 4.2.1.99
   Cis-2-Methylaconitate + H2O ⇌ Methylisocitrate  (cytosol)
   Genes: WP_027850297.1 or WP_027850452.1 or WP_027850983.1

18. Phosphate acetyltransferase, EC 2.3.1.8
   Phosphate + Propanoyl-CoA → Coenzyme A + Propanoyl phosphate  (cytosol)

19. Propionate kinase, EC 2.7.2.15
   ADP + Propanoyl phosphate ⇌ ATP + Propionate (n-C3:0)  (cytosol)
   Genes: WP_027850165.1

20. Methylmalonyl-CoA mutase, EC 5.4.99.2
   Succinyl-CoA → (R)-Methylmalonyl-CoA  (cytosol)

21. Methylmalonyl-CoA epimerase, EC 5.1.99.1
   (R)-Methylmalonyl-CoA ⇌ (S)-Methylmalonyl-CoA  (cytosol)
   Genes: WP_027850815.1

22. Methylmalonyl-CoA decarboxylase, EC 4.1.1.9
   H+ + (S)-Methylmalonyl-CoA → CO2 + Propanoyl-CoA  (cytosol)

23. Alcohol dehydrogenase (methanol), EC 1.1.1.244
   Methanol + Nicotinamide adenine dinucleotide ⇌ Formaldehyde + H+ + Nicotinamide adenine dinucleotide - reduced  (cytosol)
   Genes: WP_027851800.1

24. Alcohol dehydrogenase (glycerol), EC 1.1.1.72
   D-Glyceraldehyde + H+ + Nicotinamide adenine dinucleotide - reduced ⇌ Glycerol + Nicotinamide adenine dinucleotide  (cytosol)
   Genes: WP_027850060.1

25. Aldehyde dehydrogenase (propanal, NADP)
   H2O + Nicotinamide adenine dinucleotide phosphate + Propanal → 2 H+ + Nicotinamide adenine dinucleotide phosphate - reduced + Propionate (n-C3:0)  (cytosol)
   Genes: WP_027851089.1

26. Allantoate amidohydrolase, EC 3.5.3.9
   Allantoate + 2 H+ + 2 H2O → CO2 + 2 Ammonium + (-)-Ureidoglycolate  (cytosol)

27. L-fucose isomerase, EC 5.3.1.3
   D Arabinose ⇌ D-Ribulose  (cytosol)
   Genes: WP_027850168.1

28. 3,5-cyclic-nucleotide phosphodiesterase
   H2O + Cyclic diguanosine monophosphate → H+ + 5-Phosphoguanylyl(3->5)guanosine  (cytosol)
   Genes: WP_027850374.1 or WP_027850399.1 or WP_027850434.1 or WP_027850769.1 or WP_027851419.1 or WP_027851635.1 or WP_027852037.1 or WP_051610133.1 or WP_051610257.1 or WP_051610515.1 or WP_084324542.1 or WP_084324554.1

29. Diacetylchitobiose-6-phosphate hydrolase
   Diacetylchitobiose-6-phosphate + H2O → N-Acetyl-D-glucosamine + N-Acetyl-D-glucosamine 6-phosphate  (cytosol)

30. 2-dehydro-3-deoxygluconokinase, EC 2.7.1.45
   2-Dehydro-3-deoxy-D-gluconate + ATP → 2-Dehydro-3-deoxy-D-gluconate 6-phosphate + ADP + H+  (cytosol)

31. Beta-fructofuranosidase, EC 3.2.1.26
   H2O + Sucrose 6-phosphate → D-Fructose + D-Glucose 6-phosphate  (cytosol)

32. Hexokinase (D-fructose:ATP), EC 2.7.1.4
   ATP + D-Fructose → ADP + D-Fructose 6-phosphate + H+  (cytosol)

33. Formyl-CoA Transferase, EC 2.8.3.16
   Formyl-CoA + Oxalate ⇌ Formate + Oxalyl-CoA  (cytosol)
   Genes: WP_027851664.1

34. Glycerol-2-phosphate phosphatase, EC 3.1.3.19
   Glycerol 2-phosphate + H2O → Glycerol + Phosphate  (cytosol)
   Genes: WP_084324580.1

35. Glycerol-3-phosphate dehydrogenase (NADP), EC 1.1.1.94
   Glycerol 3-phosphate + Nicotinamide adenine dinucleotide phosphate ⇌ Dihydroxyacetone phosphate + H+ + Nicotinamide adenine dinucleotide phosphate - reduced  (cytosol)
   Genes: WP_027851403.1

36. Hydroxypyruvate isomerase, EC 5.3.1.22
   Hydroxypyruvate ⇌ 2-Hydroxy-3-oxopropanoate  (cytosol)
   Genes: WP_027851447.1

37. Tartronate semialdehyde reductase, EC 1.1.1.60
   2-Hydroxy-3-oxopropanoate + H+ + Nicotinamide adenine dinucleotide - reduced ⇌ (R)-Glycerate + Nicotinamide adenine dinucleotide  (cytosol)
   Genes: WP_027851418.1

38. Hydroxypyruvate reductase (NADH), EC 1.1.1.81
   H+ + Hydroxypyruvate + Nicotinamide adenine dinucleotide - reduced → (R)-Glycerate + Nicotinamide adenine dinucleotide  (cytosol)
   Genes: WP_027850966.1

39. Hydroxypyruvate reductase (NADPH), EC 1.1.1.81
   H+ + Hydroxypyruvate + Nicotinamide adenine dinucleotide phosphate - reduced → (R)-Glycerate + Nicotinamide adenine dinucleotide phosphate  (cytosol)
   Genes: WP_027850966.1

40. Lacaldehyde reductase (S-propane-1,2-diol forming), EC 1.1.1.77
   H+ + L-Lactaldehyde + Nicotinamide adenine dinucleotide - reduced ⇌ (S)-Propane-1,2-diol + Nicotinamide adenine dinucleotide  (cytosol)
   Genes: WP_027850657.1

41. 2-oxopent-4-enoate hydratase, EC 4.2.1.80
   H2O + 2-Oxopent-4-enoate → 4-Hydroxy-2-oxopentanoate  (cytosol)
   Genes: WP_027851252.1 or WP_027851255.1

42. 4-hydroxy-2-oxopentanoate aldolase, EC 4.1.3.39
   4-Hydroxy-2-oxopentanoate → Acetaldehyde + Pyruvate  (cytosol)
   Genes: WP_027851253.1

43. Aldehyde dehydrogenase (acetaldehyde, NAD), EC 1.2.1.5
   Acetaldehyde + H2O + Nicotinamide adenine dinucleotide → Acetate + 2 H+ + Nicotinamide adenine dinucleotide - reduced  (cytosol)
   Genes: WP_027851089.1

44. Aldehyde dehydrogenase (acetaldehyde, NADP), EC 1.2.1.5
   Acetaldehyde + H2O + Nicotinamide adenine dinucleotide phosphate → Acetate + 2 H+ + Nicotinamide adenine dinucleotide phosphate - reduced  (cytosol)
   Genes: WP_027851089.1

45. Phenylacetate-CoA ligase, EC 6.2.1.30
   ATP + Coenzyme A + Phenylacetic acid → AMP + Phenylacetyl-CoA + Diphosphate  (cytosol)
   Genes: WP_027851599.1

46. Ring 1,2-phenylacetyl-CoA epoxidase (NADPH)
   H+ + Nicotinamide adenine dinucleotide phosphate - reduced + O2 + Phenylacetyl-CoA → H2O + Nicotinamide adenine dinucleotide phosphate + Ring 1,2-epoxyphenylacetyl-CoA  (cytosol)

47. Ring 1,2-epoxyphenylacetyl-CoA isomerase (oxepin-CoA forming)
   Ring 1,2-epoxyphenylacetyl-CoA ⇌ 2-oxepin-2(3H)-ylideneacetyl-CoA  (cytosol)
   Genes: WP_027851603.1

48. Oxepin-CoA hydrolase/ 3-oxo-5,6-dehydrosuberyl-CoA semialdehyde dehydrogenase (NADP+)
   2-oxepin-2(3H)-ylideneacetyl-CoA + 2 H2O + Nicotinamide adenine dinucleotide phosphate → 3-oxo-5,6-dehydrosuberyl-CoA + 2 H+ + Nicotinamide adenine dinucleotide phosphate - reduced  (cytosol)

49. 3-oxo-5,6-dehydrosuberyl-CoA thiolase, EC 2.3.1.223
   3-oxo-5,6-dehydrosuberyl-CoA + Coenzyme A → 2,3-dehydroadipyl-CoA + Acetyl-CoA  (cytosol)
   Genes: WP_027851600.1 and WP_027851603.1

50. 2,3-dehydroadipyl-CoA hydratase, EC 4.2.1.17
   2,3-dehydroadipyl-CoA + H2O ⇌ (3S)-3-Hydroxyadipyl-CoA  (cytosol)
   Genes: WP_027851283.1

51. 3-hydroxyadipyl-CoA dehydrogenase (NAD+), EC 1.1.1.35
   (3S)-3-Hydroxyadipyl-CoA + Nicotinamide adenine dinucleotide ⇌ H+ + Nicotinamide adenine dinucleotide - reduced + 3-Oxoadipyl-CoA  (cytosol)

52. Phosphoglycolate phosphatase, EC 3.1.3.18
   2-Phosphoglycolate + H2O → Glycolate + Phosphate  (cytosol)
   Genes: WP_036239915.1

53. Phosphomannomutase, EC 5.4.2.8
   D-Mannose 1-phosphate ⇌ D-Mannose 6-phosphate  (cytosol)
   Genes: WP_027850646.1 or WP_027850673.1

54. Ribokinase, EC 2.7.1.15
   ATP + D-Ribose → ADP + H+ + Alpha-D-Ribose 5-phosphate  (cytosol)

55. Alpha,alpha-trehalase (periplasm), EC 3.2.1.28
   H2O + Trehalose → 2 D-Glucose  (periplasm)

56. UDPglucose 4-epimerase, EC 5.1.3.2
   UDPglucose ⇌ UDPgalactose  (cytosol)
   Genes: WP_027850471.1 or WP_027851870.1

Subsystem: Alternate Carbon Metabolism